Lysine biosynthesis in Maritalea myrionectae HL2708#5

Genome GCF_003433515.1 (Alphaproteobacteria); 10 of 12 orthologous groups present.

- MetL1, Aspartate kinase (COG0527; EC 2.7.2.4): MXMO3_RS03035 (WP_027836088.1, 423 aa), MXMO3_RS05615 (WP_036221779.1, 478 aa)
  L-aspartate + ATP = 4-phospho-L-aspartate + ADP
- Asd, Aspartate-semialdehyde dehydrogenase (COG0136; EC 1.2.1.11): MXMO3_RS02160 (WP_027835938.1, 343 aa)
  L-aspartate 4-semialdehyde + phosphate + NADP(+) = 4-phospho-L-aspartate + NADPH + H(+)
- DapA, 4-hydroxy-tetrahydrodipicolinate synthase (COG0329; EC 4.3.3.7): MXMO3_RS04640 (WP_117395103.1, 293 aa), MXMO3_RS11425 (WP_027835492.1, 292 aa), MXMO3_RS11655 (WP_117395978.1, 305 aa), MXMO3_RS12010 (WP_117396806.1, 300 aa), MXMO3_RS12680 (WP_117396117.1, 319 aa), MXMO3_RS18300 (WP_117397130.1, 308 aa)
  L-aspartate 4-semialdehyde + pyruvate = (2S,4S)-4-hydroxy-2,3,4,5-tetrahydrodipicolinate + H2O + H(+)
- DapB, 4-hydroxy-tetrahydrodipicolinate reductase (COG0289; EC 1.17.1.8): MXMO3_RS01280 (WP_117394692.1, 268 aa)
  (1) (S)-2,3,4,5-tetrahydrodipicolinate + NAD(+) + H2O = (2S,4S)-4-hydroxy-2,3,4,5-tetrahydrodipicolinate + NADH + H(+). (2) (S)-2,3,4,5-tetrahydrodipicolinate + NADP(+) + H2O = (2S,4S)-4-hydroxy-2,3,4,5-tetrahydrodipicolinate + NADPH + H(+)
- DapD, Tetrahydrodipicolinate N-succinyltransferase (COG2171; EC 2.3.1.117): MXMO3_RS15255 (WP_117396424.1, 282 aa)
  (S)-2,3,4,5-tetrahydrodipicolinate + succinyl-CoA + H2O = (S)-2-succinylamino-6-oxoheptanedioate + CoA
- AbgB, N-acetyldiaminopimelate deacetylase (COG1473; EC 3.5.1.47): MXMO3_RS14100 (WP_117396843.1, 389 aa), MXMO3_RS14700 (WP_117396361.1, 389 aa)
  N-acetyl-(2S,6S)-2,6-diaminopimelate + H2O = (2S,6S)-2,6-diaminopimelate + acetate
- DapF, Diaminopimelate epimerase (COG0253; EC 5.1.1.7): MXMO3_RS01630 (WP_117396671.1, 288 aa)
  (2S,6S)-2,6-diaminopimelate = meso-2,6-diaminopimelate
- LysA, Diaminopimelate decarboxylase (COG0019; EC 4.1.1.20): MXMO3_RS02530 (WP_117396685.1, 420 aa), MXMO3_RS16450 (WP_117396593.1, 389 aa)
  meso-2,6-diaminopimelate + H(+) = L-lysine + CO2
- LysX, LysW-2-aminoadipate ligase (COG0189; EC 6.3.2.43): MXMO3_RS01185 (WP_027835775.1, 315 aa), MXMO3_RS06745 (WP_027834501.1, 467 aa), MXMO3_RS12600 (WP_027833453.1, 301 aa)
  [amino-group carrier protein]-C-terminal-L-glutamate + L-2-aminoadipate + ATP = [amino-group carrier protein]-C-terminal-N-(1,4-dicarboxybutan-1-yl)-L-glutamine + ADP + phosphate + H(+)
- Saccharopine reductase, EC 1.5.1.10 (COG1748): MXMO3_RS00655 (WP_117394617.1, 371 aa), MXMO3_RS04910 (WP_117395146.1, 348 aa), MXMO3_RS16440 (WP_117396591.1, 403 aa)
Not found in this genome: ARO8 (COG1167), Lys2b (COG3320)
